Ornithine Metabolism (SMP0385649)

Organism: Lautropia mirabilis ATCC 51599
Category: Metabolite Pathway / Metabolic
Propagated by homology from SMP0000813

Reactions among these elements:
1. N-Acetyl-L-glutamic acid + Adenosine triphosphate => Adenosine diphosphate + N-Acetyl-L-glutamyl 5-phosphate; catalyst: acetylglutamate kinase

Proteins:
Acetylglutamate kinase; N-acetyl-gamma-glutamyl-phosphate reductase; Glutamine synthetase; Oxidoreductase; Betaine aldehyde dehydrogenase; CTP synthase; Aminotransferase; ALDEHYDE DEHYDROGENASE; Pyruvate dehydrogenase

Genes in the diagram:
betB, argD, gabT

Compounds and other labels in the diagram:
4-(Glutamylamino) butanoate; 4-(γ-glutamylamino)butanal; 4-Aminobutyraldehyde; Acetic acid; Acetyl-CoA; Adenosine diphosphate; Adenosine triphosphate; Ammonium; Carbon dioxide; Coenzyme A; FAD; Hydrogen Ion; Hydrogen peroxide; L-Glutamic acid; N-Acetyl-L-glutamate 5-semialdehyde; N-Acetyl-L-glutamic acid; N-Acetyl-L-glutamyl 5-phosphate; N-Acetylornithine; NAD; NADH; NAD  H+; NADP; NADPH; Ornithine; Oxoglutaric acid; Oxygen; Phosphate; Protein; Putrescine; Succinic acid; Succinic acid semialdehyde; Water; γ-Aminobutyric acid; γ-glutamyl-L-putrescine

Summary:
In the ornithine biosynthesis pathway of E. coli, L-glutamate is acetylated to N-acetylglutamate by the enzyme N-acetylglutamate synthase, encoded by the argA gene. The acetyl donor for this reaction is acetyl-CoA. N-acetylglutamic acid is then phosphorylated via an ATP driven acetylglutamate kinase which yields a N-acetyl-L-glutamyl 5-phosphate. The product undergoes a NADPH dependent reduction resulting in N-acetyl-L-glutamate 5-semialdehyde which then reacts with L-glutamic acid through a acetylornithine aminotransferase / N-succinyldiaminopimelate aminotransferase to produce a N-acetylornithine. Deacetylated through an acetylornithine deacetylase, N-acetylornithine finally yields an ornithine. Ornithine interacts with hydrogen ion through an ornithine decarboxylase resulting in a carbon dioxide release and a putrescine. Putrescine can be metabolized by reaction with either l-glutamic acid or oxoglutaric acid. If putrescine reacts with L-glutamic acid, it reacts through an ATP mediated gamma-glutamylputrescine producing a hydrogen ion, ADP, phosphate and gamma-glutamyl-L-putrescine. This compound is reduced by interacting with oxygen, water and a gamma-glutamylputrescine oxidoreductase resulting in ammonium, hydrogen peroxide and 4-gamma-glutamylamino butanal. The previous product is then dehydrogenated through a NADP mediated reaction lead by gamma-glutamyl-gamma-aminobutaryaldehyde dehydrogenase resulting in hydrogen ion, NADPH and 4-glutamylamino butanoate. In turn, the latter compound reacts with water through a gamma-glutamyl-gamma-aminobutyrate hydrolase resulting in L-glutamic acid and Gamma aminobutyric acid. On the other hand, if putrescine reacts with oxoglutaric acid through a putrescine aminotransferase, it results in L-glutamic acid, and a 4-aminobutyraldehyde. 4-aminobutyraldehyde reacts with water through a NAD dependent gamma aminobutyraldehyde dehydrogenase resulting in hydrogen ion, NADH and gamma-aminobutyric acid. Gamma Aaminobutyric acid reacts with oxoglutaric acid through 4-aminobutyrate aminotransferase resulting in L-glutamic acid and succinic acid semialdehyde. Succinic acid semialdehyde in turn can react with with either NADP or NAD to result in the production of succinic acid through succinate-semialdehyde dehydrogenase or aldehyde dehydrogenase-like protein yneI respectively. Succinic acid can then be integrated in the TCA cycle.